Oxidative phosphorylation - Veillonella parvula
KEGG pathway vpr00190
Organism: Veillonella parvula (Prokaryotes > Bacteria > other Bacillota > Veillonella)
Derived from the reference map by orthology, which does not show that the pathway is active here.
Class: Metabolism > Energy metabolism

[Reactions]
  Succinate + Quinone => Fumarate + Hydroquinone. Quinone + Succinate <=> Hydroquinone + Fumarate (R02164, EC 1.3.5.1). Catalysed by succinate dehydrogenase iron-sulfur subunit: Vpar_1704; succinate dehydrogenase cytochrome b subunit: Vpar_1703.
  Ubiquinone + NADH + H+ => Ubiquinol + NAD+. Ubiquinone + NADH + H+ + 4 H+ <=> Ubiquinol + NAD+ + 4 H+ (R11945, EC 7.1.1.2). Catalysed by NADH-quinone oxidoreductase subunit G: Vpar_1830.

[Other genes on the map]
  Vpar_0477: cytochrome bd ubiquinol oxidase subunit I [K00425; EC 7.1.1.7]
  Vpar_0478: cytochrome d ubiquinol oxidase, subunit II [K00426; EC 7.1.1.7]
  Vpar_1534: ATP synthase F1, alpha subunit [K02111; EC 7.1.2.2, 7.2.2.1]
  Vpar_1532: ATP synthase F1, beta subunit [K02112; EC 7.1.2.2, 7.2.2.1]
  Vpar_1533: ATP synthase F1, gamma subunit [K02115]
  Vpar_1535: ATP synthase F1, delta subunit [K02113]
  Vpar_1531: ATP synthase F1, epsilon subunit [K02114]
  Vpar_1538: ATP synthase F0, A subunit [K02108]
  Vpar_1536: ATP synthase F0, B subunit [K02109]
  Vpar_1537: ATP synthase F0, C subunit [K02110]
  Vpar_1001: DHHA2 domain protein [K15986; EC 3.6.1.1]
  Vpar_0620: Polyphosphate kinase [K00937; EC 2.7.4.1]

[Modules complete in this genome]
  F-type ATPase, prokaryotes and chloroplasts (M00157)
